Organism: Malus domestica
Source: MapMan bin assignment (PLAZA 5.0)

Genes assigned to this bin (2):
- MD01G1037400
- MD15G1315500

MapMan bin: Carbohydrate metabolism > plastidial glycolysis > ATP-dependent phosphofructokinase
Identifier: 3.12.1
Parent bin: Carbohydrate metabolism > plastidial glycolysis
